Organism: Burkholderia lata. Proteins placed by automatic annotation (unreviewed entries).

Member: ribonucleoside-diphosphate reductase (EC 1.17.4.1). Genes: Bcep18194_A3680 (Q39JT5), Bcep18194_A3679 (Q39JT6)
  a 2'-deoxyribonucleoside 5'-diphosphate + [thioredoxin]-disulfide + H2O = a ribonucleoside 5'-diphosphate + [thioredoxin]-dithiol [RHEA:23252]

Pathway: DNA replication (genetic information processing) in Burkholderia lata.
